A KEGG organism pathway
Organism: Nocardioides marmotae (Prokaryotes > Bacteria > Actinomycetota > Nocardioides)
Projected from a reference pathway through KEGG orthologs, so not all of it need apply to this organism.
Only part of this genome's gene assignments is listed here.

Reactions
  Propanoyl-CoA <=> Propenoyl-CoA. Propanoyl-CoA + Oxygen <=> Propenoyl-CoA + Hydrogen peroxide (R12356, EC 1.3.3.6). Catalysed by acyl-CoA oxidase: HPC71_01715.
  Propenoyl-CoA <=> 3-Hydroxypropionyl-CoA. 3-Hydroxypropionyl-CoA <=> Propenoyl-CoA + H2O (R03045, EC 4.2.1.17). Catalysed by enoyl-CoA hydratase: HPC71_13810, HPC71_15715; 3-hydroxyacyl-CoA dehydrogenase / enoyl-CoA hydratase / 3-hydroxybutyryl-CoA epimerase: HPC71_20240.
  beta-Alanine <=> 3-Oxopropanoate. beta-Alanine + 2-Oxoglutarate <=> 3-Oxopropanoate + L-Glutamate (R00908, EC 2.6.1.19). Catalysed by 4-aminobutyrate aminotransferase / (S)-3-amino-2-methylpropionate transaminase / 5-aminovalerate transaminase: gabT (HPC71_07315).
  beta-Alanine => Pantothenate. ATP + (R)-Pantoate + beta-Alanine <=> AMP + Diphosphate + Pantothenate (R02473, EC 6.3.2.1). Catalysed by pantoate--beta-alanine ligase: HPC71_01830.
  L-Aspartate => beta-Alanine. L-Aspartate <=> beta-Alanine + CO2 (R00489, EC 4.1.1.15). Catalysed by glutamate decarboxylase: HPC71_11390.
  3-Aminopropanal => beta-Alanine. 3-Aminopropanal + NAD+ + H2O <=> beta-Alanine + NADH + H+ (R00904, EC 1.2.1.3). Catalysed by aldehyde dehydrogenase (NAD+): HPC71_17080.
  4-Aminobutyraldehyde => 4-Aminobutanoate. 4-Aminobutyraldehyde + NAD+ + H2O <=> 4-Aminobutanoate + NADH + H+ (R02549, EC 1.2.1.3). Catalysed by aldehyde dehydrogenase (NAD+): HPC71_17080.

This pathway is beta-Alanine metabolism - Nocardioides marmotae.
KEGG pathway nmar00410
Class: Metabolism > Metabolism of other amino acids
